Lysine degradation in Bacteroides sartorii (metagenomic species pangenome msp_0971)
Subsystem of Gut microbiome atlas model msp_0971, a genome-scale metabolic model of Bacteroides sartorii (metagenomic species pangenome msp_0971). It holds 4 reactions.
The model file names no subsystems; reactions are grouped by the subsystem or pathway that their identifiers have in BiGG, VMH, KEGG or MetaCyc, so a group may be only a fragment of its pathway.

1. L-Lysine 2,3-aminomutase, EC 5.4.3.2
   L-Lysine <=> L-beta-Lysine  (cytosol)

2. L-Lysine carboxy-lyase, EC 4.1.1.18
   L-Lysine + H+ => CO2 + Cadaverine  (cytosol)

3. Butanoyl-CoA:acetoacetate CoA-transferase, EC 2.8.3.9
   Butyryl-CoA + Acetoacetate <=> Butyrate + Acetoacetyl-CoA  (cytosol)

4. 5,10-Methylenetetrahydrofolate:glycine hydroxymethyltransferase, EC 2.1.2.1, 4.1.2.-
   Glycine + 4-Trimethylammoniobutanal <=> 3-Hydroxy-N6,N6,N6-trimethyl-L-lysine  (cytosol)